MapMan bin: Multi-process regulation > retrograde signalling
Species: Cucumis sativus
Database: MapMan bin assignment (MapMan store resource 536)
Identifier: 27.15
Parent bin: Multi-process regulation
Child terms with annotated genes: Multi-process regulation > retrograde signalling > chloroplast-to-nucleus signalling factor (GUN) (1); Multi-process regulation > retrograde signalling > inositol-polyphosphate 1-phosphatase (SAL) (1); Multi-process regulation > retrograde signalling > organellar-signalling mediator (RCD1) (3); Multi-process regulation > retrograde signalling > transcription factor (ANAC13/17) (2); Multi-process regulation > retrograde signalling > transcription factor (ABI4) (1)

Multi-process regulation > retrograde signalling > chloroplast-to-nucleus signalling factor (GUN) (1):
- csav3_7g030080

Multi-process regulation > retrograde signalling > inositol-polyphosphate 1-phosphatase (SAL) (1):
- csav3_6g041580

Multi-process regulation > retrograde signalling > organellar-signalling mediator (RCD1) (3):
csav3_3g048860, csav3_3g001370, csav3_2g030570

Multi-process regulation > retrograde signalling > transcription factor (ANAC13/17) (2):
- csav3_6g004800
- csav3_7g021760

Multi-process regulation > retrograde signalling > transcription factor (ABI4) (1):
- csav3_6g001910
